L-serine biosynthesis in Rhodothermus profundi

Class: Amino-acid biosynthesis. Proteins placed by automatic annotation (unreviewed entries).

Sub-pathway: L-serine from 3-phospho-D-glycerate
Step 2 of 3: phosphoserine transaminase (EC 2.6.1.52). Genes: serC (SAMN04488087_0325, A0A1M6PU43)
  O-phospho-L-serine + 2-oxoglutarate = 3-phosphooxypyruvate + L-glutamate [RHEA:14329]
  4-(phosphooxy)-L-threonine + 2-oxoglutarate = (R)-3-hydroxy-2-oxo-4-phosphooxybutanoate + L-glutamate [RHEA:16573]
